Organism: Clostridium perfringens ATCC 13124. Proteins placed by automatic annotation (unreviewed entries).

Sub-pathway: 2-amino-4-hydroxy-6-hydroxymethyl-7,8-dihydropteridine diphosphate from 7,8-dihydroneopterin triphosphate
Step 4 of 4: 2-amino-4-hydroxy-6-hydroxymethyldihydropteridine diphosphokinase (EC 2.7.6.3); dihydroneopterin aldolase (EC 4.1.2.25). Genes: folBK (CPF_1277, A0A0H2YPG3)
  6-hydroxymethyl-7,8-dihydropterin + ATP = (7,8-dihydropterin-6-yl)methyl diphosphate + AMP + H(+) [RHEA:11412]
  7,8-dihydroneopterin = 6-hydroxymethyl-7,8-dihydropterin + glycolaldehyde [RHEA:10540]

Sub-pathway: 7,8-dihydrofolate from 2-amino-4-hydroxy-6-hydroxymethyl-7,8-dihydropteridine diphosphate and 4-aminobenzoate
Step 1 of 2: dihydropteroate synthase (EC 2.5.1.15). Genes: folP (CPF_1276, A0A0H2YQN9)
  (7,8-dihydropterin-6-yl)methyl diphosphate + 4-aminobenzoate = 7,8-dihydropteroate + diphosphate [RHEA:19949]

Sub-pathway: 5,6,7,8-tetrahydrofolate from 7,8-dihydrofolate
Step 1 of 1: dihydrofolate reductase (EC 1.5.1.3). Genes: folA (CPF_0051, A0A0H2YTW0)
  (6S)-5,6,7,8-tetrahydrofolate + NADP(+) = 7,8-dihydrofolate + NADPH + H(+) [RHEA:15009]

Pathway: tetrahydrofolate biosynthesis (cofactor biosynthesis) in Clostridium perfringens ATCC 13124.
